Organism: Ammonifex degensii KC4, genome GCF_000024605.1 (Clostridia); 1 of 5 orthologous groups of one pathway present.

- Lpd, Dihydrolipoyl dehydrogenase (COG1249; EC 1.8.1.4): ADEG_RS07215 (WP_015739406.1, 453 aa)
  N(6)-[(R)-dihydrolipoyl]-L-lysyl-[protein] + NAD(+) = N(6)-[(R)-lipoyl]-L-lysyl-[protein] + NADH + H(+)
Not found in this genome: GcvP1 (COG0403), GcvP2 (COG1003), GcvT (COG0404), GcvH (COG0509)

Pathway or system: Glycine cleavage.
